# Terpenoid backbone biosynthesis - Zymoseptoria tritici
KEGG pathway ztr00900
Organism: Zymoseptoria tritici (Eukaryotes > Fungi > Ascomycetes > Dothideomycetes)
The steps and any description are KEGG's general ones. This genome's genes are matched to them by orthology.
Class: Metabolism > Metabolism of terpenoids and polyketides

C5 isoprenoid biosynthesis, mevalonate pathway (module M00095, complete in this genome)
(1) Acetyl-CoA <=> Acetoacetyl-CoA. 2 Acetyl-CoA <=> CoA + Acetoacetyl-CoA (R00238, EC 2.3.1.9). Catalysed by acetyl-CoA C-acetyltransferase: ERG10 (MYCGRDRAFT_104498), MYCGRDRAFT_65302.
(2) Acetoacetyl-CoA + Acetyl-CoA => (S)-3-Hydroxy-3-methylglutaryl-CoA. (S)-3-Hydroxy-3-methylglutaryl-CoA + CoA <=> Acetyl-CoA + H2O + Acetoacetyl-CoA (R01978, EC 2.3.3.10). Catalysed by hydroxymethylglutaryl-CoA synthase: ERG13 (MYCGRDRAFT_54740).
(3) (S)-3-Hydroxy-3-methylglutaryl-CoA => (R)-Mevalonate. (R)-Mevalonate + CoA + 2 NADP+ <=> (S)-3-Hydroxy-3-methylglutaryl-CoA + 2 NADPH + 2 H+ (R02082, EC 1.1.1.34). Catalysed by hydroxymethylglutaryl-CoA reductase (NADPH): HMG1 (MYCGRDRAFT_64888).
(4) (R)-Mevalonate => (R)-5-Phosphomevalonate. ATP + (R)-Mevalonate <=> ADP + (R)-5-Phosphomevalonate (R02245, EC 2.7.1.36). Catalysed by mevalonate kinase: ERG12 (MYCGRDRAFT_73816).
(5) (R)-5-Phosphomevalonate => (R)-5-Diphosphomevalonate. ATP + (R)-5-Phosphomevalonate <=> ADP + (R)-5-Diphosphomevalonate (R03245, EC 2.7.4.2). Catalysed by phosphomevalonate kinase: ERG8 (MYCGRDRAFT_75847).
(6) (R)-5-Diphosphomevalonate => Isopentenyl diphosphate. ATP + (R)-5-Diphosphomevalonate <=> ADP + Orthophosphate + Isopentenyl diphosphate + CO2 (R01121, EC 4.1.1.33). Catalysed by diphosphomevalonate decarboxylase: MVD1 (MYCGRDRAFT_77157).
(7) Isopentenyl diphosphate <=> Dimethylallyl diphosphate (R01123, EC 5.3.3.2). Catalysed by isopentenyl-diphosphate Delta-isomerase: IDI1 (MYCGRDRAFT_62428).

C10-C20 isoprenoid biosynthesis, non-plant eukaryotes (module M00367, complete in this genome)
(1) Dimethylallyl diphosphate + Isopentenyl diphosphate => Geranyl diphosphate. Dimethylallyl diphosphate + Isopentenyl diphosphate <=> Diphosphate + Geranyl diphosphate (R01658, EC 2.5.1.1). Catalysed by farnesyl diphosphate synthase: ERG20 (MYCGRDRAFT_61786); geranylgeranyl diphosphate synthase, type III: GGS2 (MYCGRDRAFT_34236), GGS3 (MYCGRDRAFT_76129), GGS1 (MYCGRDRAFT_33174).
(2) Geranyl diphosphate + Isopentenyl diphosphate => trans,trans-Farnesyl diphosphate. Geranyl diphosphate + Isopentenyl diphosphate <=> Diphosphate + trans,trans-Farnesyl diphosphate (R02003, EC 2.5.1.10). Catalysed by farnesyl diphosphate synthase: ERG20; geranylgeranyl diphosphate synthase, type III: GGS2, GGS3, GGS1.
(3) trans,trans-Farnesyl diphosphate + Isopentenyl diphosphate => Geranylgeranyl diphosphate. trans,trans-Farnesyl diphosphate + Isopentenyl diphosphate <=> Diphosphate + Geranylgeranyl diphosphate (R02061, EC 2.5.1.29). Catalysed by geranylgeranyl diphosphate synthase, type III: GGS2, GGS3, GGS1.

Further reactions
- trans,trans-Farnesyl diphosphate => ditrans,polycis-Polyprenyl diphosphate. trans,trans-Farnesyl diphosphate + n Isopentenyl diphosphate <=> ditrans,polycis-Polyprenyl diphosphate + n Diphosphate (R05556, EC 2.5.1.87). Catalysed by ditrans,polycis-polyprenyl diphosphate synthase: MYCGRDRAFT_103611; dehydrodolichyl diphosphate syntase complex subunit NUS1: MYCGRDRAFT_33116.
- trans,trans-Farnesyl diphosphate => all-trans-Hexaprenyl diphosphate. trans,trans-Farnesyl diphosphate + 3 Isopentenyl diphosphate <=> all-trans-Hexaprenyl diphosphate + 3 Diphosphate (R09245, EC 2.5.1.83). Catalysed by hexaprenyl diphosphate synthase: COQ1 (MYCGRDRAFT_73426).
- trans,trans-Farnesyl diphosphate => S-Farnesyl protein. trans,trans-Farnesyl diphosphate + Protein-cysteine <=> S-Farnesyl protein + Diphosphate (R09844, EC 2.5.1.58). Catalysed by protein farnesyltransferase subunit beta: MYCGRDRAFT_69467; protein farnesyltransferase/geranylgeranyltransferase type-1 subunit alpha: MYCGRDRAFT_73812.
- S-Farnesyl protein => Protein C-terminal S-farnesyl-L-cysteine. S-Farnesyl protein + H2O <=> Protein C-terminal S-farnesyl-L-cysteine + Peptide (R09845, EC 3.4.24.84). Catalysed by STE24 endopeptidase: MYCGRDRAFT_74210; intramembrane prenyl-peptidase: MYCGRDRAFT_76260.
- Protein C-terminal S-farnesyl-L-cysteine => Protein C-terminal S-farnesyl-L-cysteine methyl ester. S-Adenosyl-L-methionine + Protein C-terminal S-farnesyl-L-cysteine <=> S-Adenosyl-L-homocysteine + Protein C-terminal S-farnesyl-L-cysteine methyl ester (R04496, EC 2.1.1.100). Catalysed by protein-S-isoprenylcysteine O-methyltransferase: MYCGRDRAFT_69522.
- Farnesylcysteine => 2-trans,6-trans-Farnesal. Farnesylcysteine + Oxygen + H2O <=> 2-trans,6-trans-Farnesal + L-Cysteine + Hydrogen peroxide (R09562, EC 1.8.3.5, 1.8.3.6). Catalysed by prenylcysteine oxidase / farnesylcysteine lyase: MYCGRDRAFT_23211.
- Geranylgeranyl diphosphate => all-trans-Hexaprenyl diphosphate. Geranylgeranyl diphosphate + 2 Isopentenyl diphosphate <=> all-trans-Hexaprenyl diphosphate + 2 Diphosphate (R09246, EC 2.5.1.82). Catalysed by hexaprenyl diphosphate synthase: COQ1.

Modules complete in this genome
- C10-C20 isoprenoid biosynthesis, non-plant eukaryotes (M00367)
- C5 isoprenoid biosynthesis, mevalonate pathway (M00095)
